costunolide biosynthesis

Organism: Manihot esculenta
Source: CassavaCyc enzyme list, placed on PMN pathways by enzyme name (computationally predicted pathway/genome database)

Identifier: PWY-6540
Pathway class: Sesquiterpene Lactone Biosynthesis
Expected taxonomic range: Viridiplantae; cellular organisms
Expected taxonomic range: Viridiplantae; cellular organisms
References: PMID 12127586, 12011356, 11299372, 20351109

Summary (from the reference record of this pathway):
Chicory roots contain a number of bitter-tasting compounds called sesquiterpene lactones which are postulated to originate from a common germacranolide, (+)-costunolide. Sesquiterpenoid lactones are a major class of plant secondary metabolites mainly found in Asteraceae. The sesquiterpene lactones in chicory act as antifeedants towards insects and also suspected to act as antifungal and antibacterial agents. Several thousand sesquiterpenoid lactones are known, all of them contain either guaiane, eudesmane, or a germacrane structure of which (+)-costunolide is structurally the simplest and is generally accepted as the parent compound of guaianolides, eudesmanolides, or germacranolides [PMID 12011356]. Cichorium intybus roots are baked, ground and used as a coffee additive or substitute during times of coffee unavailability. Chicory leaves are used in Mediterranean cuisine, known as Belgium endive or French endive. Most of the enzymatic steps of costunolide biosynthesis I have been experimentally proven, and the cloning of the respective genes are underway [PMID 12011356], [PMID 11299372]. In Chicory the most abundant lactones are guaianolides called lactucin and lactucopicrin. The biosynthesis of lactucin is suggested to occur via the (+)-costunolide pathway. costunolide biosynthesis II pathway differs from costunolide biosynthesis I as three of its steps are catalyzed by the same enzyme namely, germacrene A oxidase (GAO1). This pathway is evolutionarily conserved in the three main subfamilies of Asteraceae as well as the basal phyllogenetic species; Barnadesia spinosa. The authors demonstrated the capacity of GAO1 enzymes to catalyze the non-natural substrate amphordiene to artemisinic acid. The amorphodiene oxidase enzyme showed little activity towards the oxidation of germacrene A, indicating that the ancestral GAO1 retained catalytic plasticity, where as the diverged AMO1 had lost that capacity [PMID 20351109].

Steps:
1. (2E,6E)-farnesyl diphosphate => (+)-(R)-germacrene-A + diphosphate (EC 4.2.3.23; RXN-11527)
   enzyme: germacrene A synthase, encoded by Manes.08G138400
2. (+)-(R)-germacrene-A + dioxygen + a reduced [NADPH-hemoprotein reductase] => germacra-1(10),4,11(13)-trien-12-ol + H2O + an oxidized [NADPH-hemoprotein reductase] (RXN-8962)
   no enzyme is linked to this step in the database
3. germacra-1(10),4,11(13)-trien-12-ol + a reduced [NADPH-hemoprotein reductase] + dioxygen => germacra-1(10),4,11(13)-trien-12-al + an oxidized [NADPH-hemoprotein reductase] + 2 H2O (RXN-8969)
   no enzyme is linked to this step in the database
4. germacra-1(10),4,11(13)-trien-12-al + dioxygen + a reduced [NADPH-hemoprotein reductase] => germacrene acid + an oxidized [NADPH-hemoprotein reductase] + H2O + H+ (RXN-8970)
   no enzyme is linked to this step in the database
5. germacrene acid + a reduced [NADPH-hemoprotein reductase] + dioxygen => 6α-hydroxy-germacra-1(10),4,11(13)-trien-12-oate + an oxidized [NADPH-hemoprotein reductase] + H2O (RXN-15458)
   no enzyme is linked to this step in the database
6. 6α-hydroxy-germacra-1(10),4,11(13)-trien-12-oate + H+ => costunolide + H2O (RXN-15459; spontaneous)
7. germacrene acid + a reduced [NADPH-hemoprotein reductase] + dioxygen => 8α-hydroxy-germacra-1(10),4,11(13)-trien-12-oate + an oxidized [NADPH-hemoprotein reductase] + H2O (RXN-20049)
   no enzyme is linked to this step in the database
   follows step 4
8. 8α-hydroxy-germacra-1(10),4,11(13)-trien-12-oate + H+ => 8-epi-inunolide + H2O (RXN-20050; spontaneous)
9. germacrene acid + a reduced [NADPH-hemoprotein reductase] + dioxygen => 8β-hydroxy-germacra-1(10),4,11(13)-trien-12-oate + an oxidized [NADPH-hemoprotein reductase] + H2O (EC 1.14.14.168; RXN-15460)
   no enzyme is linked to this step in the database
   follows step 4
10. 8β-hydroxy-germacra-1(10),4,11(13)-trien-12-oate + H+ => inunolide + H2O (RXN-20055)
   no enzyme is linked to this step in the database

Genes (1): Manes.08G138400
